Organism: Maritimibacter alkaliphilus HTCC2654. Proteins placed by automatic annotation (unreviewed entries).

Sub-pathway: GMP from XMP (L-Gln route)
Step 1 of 1: GMP synthase (glutamine-hydrolyzing) (EC 6.3.5.2). Genes: guaA (RB2654_03554, A3VE19)
  XMP + L-glutamine + ATP + H2O = GMP + L-glutamate + AMP + diphosphate + 2 H(+) [RHEA:11680]

Pathway: GMP biosynthesis (purine metabolism) in Maritimibacter alkaliphilus HTCC2654.
